Organism: Rhynchosporium agropyri. Proteins placed by automatic annotation (unreviewed entries).

Other members. Genes: RAG0_16469 (A0A1E1LQJ8)

Pathway: ergot alkaloid biosynthesis (alkaloid biosynthesis) in Rhynchosporium agropyri.
